Molybdopterin biosynthesis in Carlito syrichta

Class: Cofactor biosynthesis. Proteins placed by automatic annotation (unreviewed entries).

Member: molybdopterin molybdotransferase (EC 2.10.1.1); molybdopterin adenylyltransferase (EC 2.7.7.75). Genes: GPHN (A0A3Q0DSN9), LOC103259229 (A0A3Q0DT13)
  adenylyl-molybdopterin + molybdate = Mo-molybdopterin + AMP + H(+) [RHEA:35047]
  molybdopterin + ATP + H(+) = adenylyl-molybdopterin + diphosphate [RHEA:31331]
Member: molybdopterin-synthase adenylyltransferase (EC 2.7.7.80); molybdopterin synthase sulfurtransferase (EC 2.8.1.11). Genes: MOCS3 (A0A1U7TG44)
  [molybdopterin-synthase sulfur-carrier protein]-C-terminal Gly-Gly + ATP + H(+) = [molybdopterin-synthase sulfur-carrier protein]-C-terminal Gly-Gly-AMP + diphosphate [RHEA:43616]
  [molybdopterin-synthase sulfur-carrier protein]-C-terminal Gly-Gly-AMP + S-sulfanyl-L-cysteinyl-[cysteine desulfurase] + AH2 = [molybdopterin-synthase sulfur-carrier protein]-C-terminal-Gly-aminoethanethioate + L-cysteinyl-[cysteine desulfurase] + A + AMP + 2 H(+) [RHEA:48612]
Member: cyclic pyranopterin monophosphate synthase (EC 4.6.1.17). Genes: MOCS1 (A0A1U7SZL6)
  (8S)-3',8-cyclo-7,8-dihydroguanosine 5'-triphosphate = cyclic pyranopterin phosphate + diphosphate [RHEA:49580]
Other members. Genes: LOC103253021 (A0A1U7SPD2), LOC103259381 (A0A1U7TQ98), LOC103262507 (A0A1U7TVF5), LOC103277410 (A0A1U7V5H9), LOC110595051 (A0A3Q0DQ13), LOC103263401 (A0A3Q0E3Z9)
